Purine metabolism - Gottschalkiaceae bacterium SANA
KEGG pathway gbx00230
Organism: Gottschalkiaceae bacterium SANA (Prokaryotes > Bacteria > other Bacillota > unclassified Gottschalkiaceae)
Genes are placed on KEGG's reference pathway by orthology. The organism may not use every step.
Only part of this genome's gene assignments is listed here.
Class: Metabolism > Nucleotide metabolism

## Guanine ribonucleotide biosynthesis, IMP => GDP,GTP (module M00050, complete in this genome)
(1) IMP => Xanthosine 5'-phosphate. IMP + NAD+ + H2O <=> Xanthosine 5'-phosphate + NADH + H+ (R01130, EC 1.1.1.205). Catalysed by IMP dehydrogenase: guaB (SANA_10780).
(2) Xanthosine 5'-phosphate => GMP. ATP + Xanthosine 5'-phosphate + Ammonia <=> AMP + Diphosphate + GMP (R01230, EC 6.3.5.2). Catalysed by GMP synthase (glutamine-hydrolysing): guaA (SANA_10790). Alternatively: ATP + Xanthosine 5'-phosphate + L-Glutamine + H2O <=> AMP + Diphosphate + GMP + L-Glutamate (R01231, EC 6.3.5.2). Catalysed by GMP synthase (glutamine-hydrolysing): guaA.
(3) GMP <=> GDP. ATP + GMP <=> ADP + GDP (R00332, EC 2.7.4.8). Catalysed by guanylate kinase: gmk_1 (SANA_03010), gmk_2 (SANA_18090).
(4) GDP <=> GTP. ATP + GDP <=> ADP + GTP (R00330, EC 2.7.4.6). Catalysed by nucleoside-diphosphate kinase: ndk (SANA_16250).

## Adenine ribonucleotide biosynthesis, IMP => ADP,ATP (module M00049, complete in this genome)
(1) IMP => N6-(1,2-Dicarboxyethyl)-AMP. Reaction R01135.
(2) N6-(1,2-Dicarboxyethyl)-AMP => AMP. N6-(1,2-Dicarboxyethyl)-AMP <=> Fumarate + AMP (R01083, EC 4.3.2.2). Catalysed by adenylosuccinate lyase: purB (SANA_17500).
(3) AMP <=> ADP. Reaction R00127 or R00333.
(4) ADP <=> ATP. ATP + NDP <=> ADP + Nucleoside triphosphate (R00331, EC 2.7.4.6). Catalysed by nucleoside-diphosphate kinase: ndk.

## De novo purine biosynthesis, PRPP + glutamine => IMP (module M00048, partly present)
(1) 5-Phospho-alpha-D-ribose 1-diphosphate + L-Glutamine => 5-Phosphoribosylamine. 5-Phosphoribosylamine + Diphosphate + L-Glutamate <=> L-Glutamine + 5-Phospho-alpha-D-ribose 1-diphosphate + H2O (R01072, EC 2.4.2.14). Catalysed by amidophosphoribosyltransferase: purF (SANA_11180).
(2) 5-Phosphoribosylamine => 5'-Phosphoribosylglycinamide. ATP + 5-Phosphoribosylamine + Glycine <=> ADP + Orthophosphate + 5'-Phosphoribosylglycinamide (R04144, EC 6.3.4.13). Catalysed by phosphoribosylamine---glycine ligase: purD (SANA_11220).
(3) 5'-Phosphoribosylglycinamide => 5'-Phosphoribosyl-N-formylglycinamide. 10-Formyltetrahydrofolate + 5'-Phosphoribosylglycinamide <=> Tetrahydrofolate + 5'-Phosphoribosyl-N-formylglycinamide (R04325, EC 2.1.2.2). Catalysed by phosphoribosylglycinamide formyltransferase 1: purN (SANA_11200).
(4) 5'-Phosphoribosyl-N-formylglycinamide => 2-(Formamido)-N1-(5'-phosphoribosyl)acetamidine. Reaction R04463.
(5) 2-(Formamido)-N1-(5'-phosphoribosyl)acetamidine => Aminoimidazole ribotide. ATP + 2-(Formamido)-N1-(5'-phosphoribosyl)acetamidine <=> ADP + Orthophosphate + Aminoimidazole ribotide (R04208, EC 6.3.3.1). Catalysed by phosphoribosylformylglycinamidine cyclo-ligase: purM (SANA_11190).
(6) Aminoimidazole ribotide => 5-Carboxyamino-1-(5-phospho-D-ribosyl)imidazole. Reaction R07404.
(7) 5-Carboxyamino-1-(5-phospho-D-ribosyl)imidazole <=> 1-(5-Phospho-D-ribosyl)-5-amino-4-imidazolecarboxylate (R07405, EC 5.4.99.18). Catalysed by 5-(carboxyamino)imidazole ribonucleotide mutase: purE (SANA_11160).
(8) 1-(5-Phospho-D-ribosyl)-5-amino-4-imidazolecarboxylate <=> 1-(5'-Phosphoribosyl)-5-amino-4-(N-succinocarboxamide)-imidazole. Reaction R04591.
(9) 1-(5'-Phosphoribosyl)-5-amino-4-(N-succinocarboxamide)-imidazole <=> 1-(5'-Phosphoribosyl)-5-amino-4-imidazolecarboxamide. 1-(5'-Phosphoribosyl)-5-amino-4-(N-succinocarboxamide)-imidazole <=> Fumarate + 1-(5'-Phosphoribosyl)-5-amino-4-imidazolecarboxamide (R04559, EC 4.3.2.2). Catalysed by adenylosuccinate lyase: purB.
(10) 1-(5'-Phosphoribosyl)-5-amino-4-imidazolecarboxamide => 1-(5'-Phosphoribosyl)-5-formamido-4-imidazolecarboxamide. 10-Formyltetrahydrofolate + 1-(5'-Phosphoribosyl)-5-amino-4-imidazolecarboxamide <=> Tetrahydrofolate + 1-(5'-Phosphoribosyl)-5-formamido-4-imidazolecarboxamide (R04560, EC 2.1.2.3). Catalysed by phosphoribosylaminoimidazolecarboxamide formyltransferase / IMP cyclohydrolase: purH (SANA_11210).
(11) 1-(5'-Phosphoribosyl)-5-formamido-4-imidazolecarboxamide <=> IMP. IMP + H2O <=> 1-(5'-Phosphoribosyl)-5-formamido-4-imidazolecarboxamide (R01127, EC 3.5.4.10). Catalysed by phosphoribosylaminoimidazolecarboxamide formyltransferase / IMP cyclohydrolase: purH.

## Adenine ribonucleotide degradation, AMP => Urate (module M00958, partly present)
(1) AMP => IMP. Reaction R00181.
(2) IMP => Inosine. IMP + H2O <=> Inosine + Orthophosphate (R01126, EC 3.1.3.5). Catalysed by 5'/3'-nucleotidase: surE (SANA_06090).
(3) From the substrate of step 1: AMP => Adenosine. AMP + H2O <=> Adenosine + Orthophosphate (R00183, EC 3.1.3.5). Catalysed by 5'/3'-nucleotidase: surE.
(4) Adenosine => Inosine. Adenosine + H2O <=> Inosine + Ammonia (R01560, EC 3.5.4.4). Catalysed by purine-nucleoside/S-methyl-5'-thioadenosine phosphorylase / adenosine deaminase: pgeF (SANA_22150).
(5) Inosine <=> Hypoxanthine. Inosine + Orthophosphate <=> Hypoxanthine + alpha-D-Ribose 1-phosphate (R01863, EC 2.4.2.1). Catalysed by purine-nucleoside phosphorylase: deoD_1 (SANA_04350), deoD_2 (SANA_04390), deoD_3 (SANA_08460), deoD_4 (SANA_21820); purine-nucleoside/S-methyl-5'-thioadenosine phosphorylase / adenosine deaminase: pgeF.
(6) Hypoxanthine => Xanthine. Reaction R01768 or R01769.
(7) Xanthine => Urate. Reaction R02103 or R02107.

## Guanine ribonucleotide degradation, GMP => Urate (module M00959, partly present)
(1) GMP => Guanosine. GMP + H2O <=> Guanosine + Orthophosphate (R01227, EC 3.1.3.5). Catalysed by 5'/3'-nucleotidase: surE.
(2) Guanosine <=> Guanine. Guanosine + Orthophosphate <=> Guanine + alpha-D-Ribose 1-phosphate (R02147, EC 2.4.2.1, 2.4.2.15). Catalysed by purine-nucleoside phosphorylase: deoD_1, deoD_2, deoD_3, deoD_4; purine-nucleoside/S-methyl-5'-thioadenosine phosphorylase / adenosine deaminase: pgeF; guanosine phosphorylase: udp (SANA_30400).
(3) Guanine => Xanthine. Guanine + H2O <=> Xanthine + Ammonia (R01676, EC 3.5.4.3). Catalysed by guanine deaminase: guaD (SANA_01600).
(4) Xanthine => Urate. Reaction R02103 or R02107.

## Further reactions
* Adenine => Hypoxanthine. Adenine + H2O <=> Hypoxanthine + Ammonia (R01244, EC 3.5.4.2). Catalysed by adenine deaminase: ade_1 (SANA_04370), ade_2 (SANA_05920).
* Hypoxanthine => IMP. IMP + Diphosphate <=> Hypoxanthine + 5-Phospho-alpha-D-ribose 1-diphosphate (R01132, EC 2.4.2.8). Catalysed by hypoxanthine phosphoribosyltransferase: hpt_1 (SANA_16450), hpt_2 (SANA_24080).
* Adenine <=> Deoxyadenosine. Deoxyadenosine + Orthophosphate <=> Adenine + 2-Deoxy-D-ribose 1-phosphate (R02557, EC 2.4.2.1). Catalysed by purine-nucleoside phosphorylase: deoD_1, deoD_2, deoD_3, deoD_4.
* dADP <=> dATP. ATP + dADP <=> ADP + dATP (R01137, EC 2.7.4.6). Catalysed by nucleoside-diphosphate kinase: ndk.
* dAMP <=> Deoxyadenosine. dAMP + H2O <=> Deoxyadenosine + Orthophosphate (R02088, EC 3.1.3.5). Catalysed by 5'/3'-nucleotidase: surE.
* Deoxyinosine <=> Hypoxanthine. Deoxyinosine + Orthophosphate <=> Hypoxanthine + 2-Deoxy-D-ribose 1-phosphate (R02748, EC 2.4.2.1). Catalysed by purine-nucleoside phosphorylase: deoD_1, deoD_2, deoD_3, deoD_4.
* Adenosine <=> Adenine. Adenosine + Orthophosphate <=> Adenine + alpha-D-Ribose 1-phosphate (R01561, EC 2.4.2.1). Catalysed by purine-nucleoside phosphorylase: deoD_1, deoD_2, deoD_3, deoD_4; purine-nucleoside/S-methyl-5'-thioadenosine phosphorylase / adenosine deaminase: pgeF.
* Xanthine => Xanthosine 5'-phosphate. Xanthosine 5'-phosphate + Diphosphate <=> Xanthine + 5-Phospho-alpha-D-ribose 1-diphosphate (R02142, EC 2.4.2.8). Catalysed by hypoxanthine phosphoribosyltransferase: hpt_1, hpt_2.
* Xanthosine 5'-phosphate => Xanthosine. Xanthosine 5'-phosphate + H2O <=> Xanthosine + Orthophosphate (R02719, EC 3.1.3.5). Catalysed by 5'/3'-nucleotidase: surE.
* Xanthosine <=> Xanthine. Xanthosine + Orthophosphate <=> Xanthine + alpha-D-Ribose 1-phosphate (R02297, EC 2.4.2.1). Catalysed by purine-nucleoside phosphorylase: deoD_1, deoD_2, deoD_3, deoD_4.
* Allantoate => (S)-Ureidoglycine. Allantoate + H2O <=> (S)-Ureidoglycine + Ammonia + CO2 (R02423, EC 3.5.3.9). Catalysed by allantoate deiminase: SANA_19310.
* Guanine => GMP. GMP + Diphosphate <=> Guanine + 5-Phospho-alpha-D-ribose 1-diphosphate (R01229, EC 2.4.2.8). Catalysed by hypoxanthine phosphoribosyltransferase: hpt_1, hpt_2.
* dGDP <=> dGTP. ATP + dGDP <=> ADP + dGTP (R01857, EC 2.7.4.6). Catalysed by nucleoside-diphosphate kinase: ndk.
* dGMP <=> Deoxyguanosine. dGMP + H2O <=> Deoxyguanosine + Orthophosphate (R01968, EC 3.1.3.5). Catalysed by 5'/3'-nucleotidase: surE.
* dGMP <=> dGDP. ATP + dGMP <=> ADP + dGDP (R02090, EC 2.7.4.8). Catalysed by guanylate kinase: gmk_1, gmk_2.
* N6-Succino-2-amino-2'-deoxyadenylate => dZMP. N6-Succino-2-amino-2'-deoxyadenylate <=> dZMP + Fumarate (R12851, EC 4.3.2.2). Catalysed by adenylosuccinate lyase: purB.
* dZMP => dZDP. dZMP + ATP <=> dZDP + ADP (R12852, EC 2.7.4.8). Catalysed by guanylate kinase: gmk_1, gmk_2.
* dZDP => dZTP. dZDP + ATP <=> dZTP + ADP (R12853, EC 2.7.4.6). Catalysed by nucleoside-diphosphate kinase: ndk.
* Deoxyguanosine <=> Guanine. Deoxyguanosine + Orthophosphate <=> Guanine + 2-Deoxy-D-ribose 1-phosphate (R01969, EC 2.4.2.1). Catalysed by purine-nucleoside phosphorylase: deoD_1, deoD_2, deoD_3, deoD_4.
* Guanosine 3'-diphosphate 5'-triphosphate <=> Guanosine 3',5'-bis(diphosphate). Guanosine 3'-diphosphate 5'-triphosphate + H2O <=> Guanosine 3',5'-bis(diphosphate) + Orthophosphate (R03409, EC 3.6.1.11, 3.6.1.40). Catalysed by exopolyphosphatase / guanosine-5'-triphosphate,3'-diphosphate pyrophosphatase: ppx (SANA_04230).
* IDP <=> ITP. ATP + IDP <=> ADP + ITP (R00722, EC 2.7.4.6). Catalysed by nucleoside-diphosphate kinase: ndk.
* alpha-D-Ribose 1-phosphate <=> D-Ribose 5-phosphate (R01057, EC 5.4.2.2, 5.4.2.7). Catalysed by phosphoglucomutase: SANA_11430; phosphopentomutase: deoB (SANA_05210).
* dIDP <=> dITP. ATP + dIDP <=> ADP + dITP (R03530, EC 2.7.4.6). Catalysed by nucleoside-diphosphate kinase: ndk.
* 3'-AMP => Adenosine. 3'-AMP + H2O <=> Adenosine + Orthophosphate (R01562, EC 3.1.3.6). Catalysed by 5'/3'-nucleotidase: surE.
* Guanosine 3'-phosphate => Guanosine. Guanosine 3'-phosphate + H2O <=> Guanosine + Orthophosphate (R02148, EC 3.1.3.6). Catalysed by 5'/3'-nucleotidase: surE.
* Sulfate => Adenylyl sulfate. ATP + Sulfate <=> Diphosphate + Adenylyl sulfate (R00529, EC 2.7.7.4). Catalysed by bifunctional enzyme CysN/CysC: cysN (SANA_28460); sulfate adenylyltransferase subunit 2: cysD (SANA_28470).
* Adenylyl sulfate => 3'-Phosphoadenylyl sulfate. ATP + Adenylyl sulfate <=> ADP + 3'-Phosphoadenylyl sulfate (R00509, EC 2.7.1.25). Catalysed by bifunctional enzyme CysN/CysC: cysN.

## Modules complete in this genome
* Adenine ribonucleotide biosynthesis, IMP => ADP,ATP (M00049)
* Guanine ribonucleotide biosynthesis, IMP => GDP,GTP (M00050)
